Secondary metabolism > betaines
Schrenkiella parvula, MapMan bin assignment (PLAZA 5.0)

Identifier: 9.3
Parent bin: Secondary metabolism
Child terms with annotated genes: Secondary metabolism > betaines > glycinebetaine biosynthesis (3)

Secondary metabolism > betaines > glycinebetaine biosynthesis (3):
Sp5g30060, Sp5g13870, Sp7g27700
